# OMERI01G04110 targets (part 5 of 5)

Organism: Oryza meridionalis
Source: PlantRegMap
Method: promoter scan with the factor's binding motif, no further support

Genes with the motif in their promoter, continued:
OMERI05G11840, OMERI09G02950, OMERI12G08900, OMERI06G26780, OMERI06G00370, OMERI06G04360, OMERI11G15440, OMERI09G11580, OMERI02G31890, OMERI09G09230, OMERI10G01510, OMERI01G09480, OMERI01G13460, OMERI04G10530, OMERI09G15100, OMERI02G15080, OMERI04G16310, OMERI01G24340, OMERI02G23950, OMERI03G30520, OMERI02G18930, OMERI08G18360, OMERI01G29120, OMERI08G01720, OMERI06G21580,
OMERI10G15140, NCRNA_207, OMERI01G03960, NCRNA_239, OMERI10G09430, OMERI08G04390, OMERI03G23540, NCRNA_37, OMERI05G10580, OMERI10G05870, OMERI05G02800, OMERI07G14510, OMERI11G02510, OMERI01G23170, OMERI03G02960, OMERI07G01510, OMERI01G41700, OMERI07G09730, OMERI07G09070, NCRNA_1337, NCRNA_173, OMERI04G21720, OMERI08G14990, OMERI08G05690, OMERI04G18750,
OMERI03G04620, OMERI06G25510, OMERI05G24120, OMERI02G01860, OMERI03G26760, OMERI09G06320, OMERI04G17700, OMERI02G15510, OMERI03G21250, OMERI10G05760, OMERI04G19660, OMERI04G03140, OMERI07G12270, OMERI01G06220, OMERI03G28610, OMERI01G35460, OMERI04G15660, OMERI03G22650, OMERI05G01250, OMERI09G05650, OMERI10G11650, OMERI11G15190, OMERI11G07130, OMERI05G08900, OMERI08G13300,
OMERI02G02910, OMERI08G14440, OMERI03G00440, OMERI01G11190, OMERI03G03780, OMERI09G09720, OMERI02G28090, OMERI05G07870, OMERI03G24130, OMERI02G20210, OMERI11G11470, OMERI01G28190, OMERI01G08490, OMERI07G22460, OMERI03G25460, OMERI01G26220, OMERI01G09460, OMERI02G34490, OMERI05G02300, OMERI07G20380, OMERI04G21990, OMERI02G30090, OMERI06G21810, OMERI01G03840, OMERI02G14850,
OMERI08G03610, OMERI06G01320, OMERI09G05970, OMERI05G04080, OMERI02G07400, OMERI05G03620, OMERI01G22150, OMERI03G37890, OMERI05G20460, OMERI02G12720, NCRNA_891, OMERI03G08110, OMERI12G07670, OMERI04G07910, OMERI02G19260, OMERI07G02250, OMERI01G34460, OMERI05G20990, OMERI01G41770, OMERI06G06000, OMERI08G06740, OMERI01G08530, OMERI08G00980, OMERI02G07550, OMERI06G06300,
OMERI01G25910, OMERI04G13630, OMERI01G22710, OMERI09G14570, OMERI02G10550, OMERI06G10570, OMERI05G19080, OMERI02G10110, OMERI03G09120, OMERI10G12860, OMERI11G03600, OMERI02G15470, OMERI07G23280, NCRNA_747, OMERI12G03810, OMERI05G11850, OMERI02G09570, OMERI12G12830, OMERI02G15950, OMERI05G14680, OMERI02G18620, OMERI03G38280, OMERI06G02220, OMERI12G13390, OMERI03G29420,
OMERI04G12740, OMERI11G18590, OMERI02G14020, OMERI07G22650, OMERI10G12550, OMERI05G05030, OMERI04G03300, OMERI05G12050, OMERI11G11550, OMERI04G23280, OMERI03G17800, OMERI12G10100, OMERI09G10580, NCRNA_492, OMERI10G11680, OMERI10G08190, OMERI04G23490, OMERI04G08900, OMERI12G05190, OMERI11G14750, OMERI05G09290, OMERI01G21390, OMERI07G02050, OMERI11G10880, OMERI03G04700,
OMERI10G07040, OMERI11G15860, OMERI01G02210, OMERI10G02360, OMERI05G20300, OMERI01G27980, OMERI02G22970, OMERI06G26590, OMERI05G21750, OMERI06G06600, OMERI10G03040, OMERI02G19940, OMERI03G38330, OMERI03G28830, OMERI02G22470, OMERI09G10140, OMERI10G12800, OMERI09G11860, OMERI11G05170, OMERI07G14630, OMERI11G08930, MOCS3, OMERI06G11160, OMERI01G21570, OMERI02G01620,
OMERI02G02010, OMERI10G09450, OMERI05G01090, OMERI01G08710, OMERI04G04230, OMERI04G25490, OMERI03G06970, OMERI05G20130, OMERI12G13580, OMERI01G21680, OMERI07G08860, OMERI09G14690, OMERI02G32700, OMERI10G01730, OMERI03G26260, OMERI06G10580, OMERI02G08190, OMERI03G34790, OMERI01G18710, OMERI08G03630, OMERI11G14350, OMERI04G05090, OMERI02G27890, OMERI05G06800, OMERI06G06720,
OMERI02G13290, OMERI04G04240, OMERI01G20100, OMERI07G11950, OMERI03G15270, OMERI03G09090, OMERI02G30880, OMERI07G14000, OMERI04G06490, OMERI02G19780, OMERI04G07930, OMERI10G05190, OMERI01G08030, OMERI02G16210, OMERI01G15960, OMERI12G02730, OMERI10G14950, OMERI11G01720, OMERI03G00090, OMERI07G18490, OMERI02G29080, OMERI11G17020, OMERI04G16190, OMERI05G24070, OMERI12G01880,
OMERI10G12090, OMERI11G03220, OMERI08G00450, OMERI12G13030, OMERI11G04740, OMERI06G06560, OMERI03G01690, OMERI11G11770, OMERI08G09370, OMERI05G06950, OMERI10G09360, OMERI03G11600, OMERI08G18270, OMERI01G00430, OMERI04G02250, OMERI03G37590, OMERI07G09940, OMERI01G30810, OMERI02G35490, OMERI04G09420, OMERI04G15070, OMERI01G02890, OMERI05G16420, OMERI12G12360, OMERI10G10790,
OMERI10G13310, OMERI03G29040, OMERI06G08680, OMERI01G05460, OMERI02G21380, OMERI07G11350, OMERI02G09470, OMERI12G13410, OMERI03G22190, OMERI03G14850, OMERI04G14140, OMERI02G23990, OMERI03G34160, OMERI07G20150, OMERI02G12640, NCRNA_6976, OMERI04G21510, OMERI08G18180, OMERI01G06870, OMERI01G07920, OMERI03G37960, OMERI11G01200, OMERI01G06740, OMERI06G12710, OMERI07G16130,
OMERI04G06460, OMERI07G07000, OMERI02G34280, OMERI03G32410, OMERI01G33820, OMERI03G22820, NCRNA_890, OMERI09G09920, OMERI06G26160, OMERI01G32140, OMERI10G12930, OMERI04G08880, OMERI11G05920, OMERI02G09220, OMERI01G28440, OMERI01G01420, OMERI11G07510, OMERI08G14470, OMERI04G18530, OMERI01G40850, OMERI11G15450, OMERI09G11060, OMERI10G04270, OMERI07G13020, OMERI03G32450,
OMERI02G02570, OMERI03G16840, OMERI01G30610, OMERI04G03640, OMERI06G21100, TRNA_427, OMERI01G26060, OMERI05G00850, OMERI10G12670, OMERI11G17000, OMERI11G12080, OMERI02G34930, OMERI01G09130, OMERI05G04700, OMERI06G08510, OMERI05G15610, OMERI10G12890, OMERI10G14150, OMERI02G19890, OMERI04G02300, OMERI02G26010, OMERI01G41900, OMERI06G03440, OMERI04G21170, OMERI05G03840,
OMERI06G24060, NCRNA_573, OMERI05G09470, OMERI01G03530, OMERI12G07460, OMERI07G03790, OMERI04G25500, OMERI07G19840, OMERI05G18050, OMERI04G06300, OMERI10G01450, OMERI08G18810, OMERI02G29400, OMERI07G02180, OMERI06G04550, OMERI07G01450, NCRNA_6702, OMERI03G02760, OMERI05G21590, OMERI05G12310, NCRNA_2047, OMERI03G01120, OMERI07G02230, OMERI07G15070, OMERI07G19190,
OMERI10G14030, OMERI03G10390, OMERI03G32600, OMERI08G02270, OMERI05G08720, OMERI01G21960, OMERI11G05120, OMERI10G10770, OMERI06G07500, OMERI06G27570, OMERI01G25170, OMERI11G15090, OMERI05G07350, OMERI11G11250, OMERI06G11010, OMERI06G04830, OMERI09G07730, OMERI04G22290, OMERI02G32140, OMERI01G25570, OMERI10G00890, OMERI01G06330, OMERI08G05530, OMERI02G15300, OMERI01G19720,
OMERI02G23650, OMERI10G04650, OMERI02G28400, OMERI11G14480, OMERI03G01960, OMERI06G26180, OMERI06G16960, OMERI02G20130, OMERI09G04250, OMERI03G05640, OMERI03G21040, OMERI10G08710, OMERI01G10100, OMERI07G00900, OMERI03G25610, OMERI08G05060, OMERI02G19070, OMERI03G32730, OMERI10G05480, OMERI02G10300, NCRNA_18, OMERI07G03530, OMERI04G00900, OMERI01G05830, OMERI06G15800,
OMERI11G06110, OMERI01G31280, OMERI05G13890, OMERI03G33140, OMERI08G00900, OMERI09G04860, OMERI07G18040, OMERI06G07430, OMERI02G01540, OMERI01G29300, OMERI01G33560, OMERI10G14630, OMERI03G34910, OMERI11G15980, OMERI01G03910, OMERI12G14670, OMERI02G24770, OMERI02G19750, OMERI12G11590, NCRNA_1279, OMERI03G06460, OMERI06G11330, OMERI03G21460, OMERI11G01900, OMERI07G19740,
OMERI01G07610, OMERI09G11810, OMERI07G16700, NCRNA_949, OMERI09G01050, OMERI01G05910, OMERI08G03330, OMERI02G05520, OMERI04G00140, NCRNA_830, OMERI02G20780, OMERI03G14250, OMERI10G07190, OMERI01G38550, OMERI03G34890, OMERI11G06060, OMERI06G18440, OMERI01G16360, OMERI02G16010, OMERI12G12460, OMERI06G17190, OMERI10G09280, OMERI06G24340, OMERI11G04860, OMERI05G17710,
OMERI01G31500, OMERI02G00910, OMERI01G06290, OMERI05G23490, OMERI03G31560, OMERI06G05120, OMERI12G13350, OMERI08G11840, OMERI11G08830, OMERI04G25950, OMERI01G34690, NCRNA_7068, OMERI11G05970, OMERI08G03850, OMERI02G30330, OMERI02G17720, OMERI10G00020, OMERI07G19050, OMERI05G19290, OMERI07G05290, OMERI10G08900, OMERI04G21410, OMERI06G20270, OMERI08G02620, OMERI04G21740,
OMERI06G25340, OMERI05G20060, OMERI12G10440, OMERI07G19120, OMERI03G25540, OMERI05G10650, OMERI02G16710, OMERI07G17510, OMERI06G10780, OMERI07G02650, OMERI05G19970, OMERI04G18080, OMERI05G23030, OMERI11G15700, OMERI06G21940, OMERI11G08750, OMERI01G22420, OMERI01G35510, OMERI11G09440, OMERI04G13510, OMERI05G15320, OMERI01G41560, OMERI02G26260, OMERI01G01450, OMERI05G06510,
NCRNA_1932, OMERI11G13160, OMERI02G35880, TRNA_370, OMERI06G05650, OMERI10G09270, OMERI01G26400, OMERI02G10950, OMERI03G04710, OMERI12G10210, OMERI03G16630, OMERI05G00980, OMERI04G15290, OMERI07G11620, OMERI06G14880, OMERI12G12450, OMERI06G04810, OMERI06G13800, OMERI01G24980, OMERI08G05670, OMERI02G05750, OMERI09G10040, OMERI09G13600, OMERI07G23140, OMERI07G12400,
OMERI02G18770, OMERI05G23370, OMERI04G24570, OMERI02G23780, OMERI02G09280, OMERI06G13010, OMERI03G02490, OMERI01G29220, OMERI01G35470, OMERI04G09030, OMERI05G16400, OMERI08G13130, OMERI02G23350, OMERI03G00820, OMERI03G15140, OMERI01G38220, OMERI01G24590, OMERI01G07940, OMERI05G14210, OMERI02G24660, OMERI02G11500, OMERI01G16400, OMERI03G24770, OMERI06G22870, OMERI02G29100,
OMERI12G14460, OMERI07G23350, TRNA_184, OMERI03G19580, OMERI02G30850, OMERI06G06480, OMERI05G15970, OMERI05G06060, OMERI03G10130, OMERI04G14730, OMERI03G24600, OMERI01G33260, OMERI02G20570, OMERI10G01440, OMERI01G33200, OMERI02G12790, OMERI08G04380, OMERI01G39620, OMERI09G12420, TRNA_302, OMERI08G03760, OMERI02G26200, OMERI12G10700, OMERI01G25960, OMERI05G12930,
OMERI07G21720, OMERI11G06940, OMERI02G16570, OMERI11G15760, OMERI03G03520, OMERI03G24560, OMERI08G01880, OMERI03G38360, OMERI01G05510, OMERI02G21100, OMERI04G19460, NCRNA_84, OMERI05G03160, OMERI09G03050, OMERI03G30660, OMERI10G12530, OMERI05G23470, OMERI08G13530, OMERI05G03980, OMERI11G10420, OMERI06G15020, OMERI08G13640, OMERI08G16520, OMERI04G01510, OMERI06G10020,
OMERI05G11580, OMERI02G33080, OMERI03G36450, OMERI12G05140, NCRNA_100, OMERI01G32930, OMERI12G01540, NCRNA_7202, OMERI11G14210, OMERI07G05730, OMERI04G17460, OMERI05G12120, OMERI12G12330, OMERI01G03450, OMERI08G18260, OMERI02G18640, OMERI01G25160, OMERI02G31300, OMERI03G01850, OMERI10G10620, OMERI07G23190, OMERI01G12770, OMERI04G08250, OMERI02G16370, OMERI05G03360,
OMERI06G25020, OMERI08G06990, OMERI01G07780, OMERI01G19430, OMERI10G11940, OMERI04G09780, OMERI01G01030, OMERI12G06890, OMERI07G16950, OMERI09G04850, OMERI06G09010, OMERI11G03860, OMERI07G08870, OMERI01G05770, OMERI09G03290, OMERI01G01070, OMERI08G11120, OMERI07G09260, OMERI03G32390, OMERI01G04100, OMERI05G10250, OMERI08G02450, OMERI03G16470, OMERI07G01030, OMERI05G22020,
OMERI11G16610, OMERI10G09820, OMERI02G08570, OMERI01G38050, OMERI12G06380, OMERI01G34020, OMERI06G14970, OMERI07G08250, NCRNA_7037, OMERI01G05750, OMERI03G35260, OMERI06G18260, OMERI12G15020, OMERI12G13950, OMERI01G02470, OMERI06G14080, OMERI09G14380, OMERI08G04530, OMERI09G12650, OMERI06G07270, OMERI09G11730, OMERI06G19270, OMERI05G11080, OMERI01G01650, OMERI09G03720,
OMERI06G08270, OMERI06G01170, OMERI04G05160, OMERI03G16130, OMERI11G08500, OMERI11G19530, NCRNA_458, OMERI01G13360, OMERI02G17590, OMERI06G25520, NCRNA_879, OMERI02G20150, OMERI06G28050, OMERI01G41630, OMERI03G00880, OMERI01G20600, OMERI02G13730, OMERI05G13370, OMERI05G16520, OMERI08G04720, OMERI06G00480, OMERI04G11460, OMERI06G07010, OMERI01G32070, OMERI06G25490,
OMERI11G00780, OMERI02G03750, OMERI05G13120, OMERI12G13640, OMERI11G18070, OMERI07G14830, OMERI09G01430, OMERI07G22110, OMERI01G40340, OMERI03G21980, OMERI03G23440, OMERI03G35080, OMERI12G00640, OMERI03G02000, OMERI09G07180, OMERI01G05940, OMERI01G24110, OMERI10G12440, NCRNA_7056, OMERI11G09250, OMERI03G21110, OMERI03G23320, OMERI06G21760, OMERI03G06960, OMERI06G21990,
OMERI07G21200, OMERI03G27430, OMERI06G05130, OMERI06G03880, OMERI11G19350, OMERI12G12680, OMERI01G18690, OMERI06G25160, OMERI01G25260, OMERI02G13110, OMERI07G11280, OMERI03G31350, OMERI07G04010, OMERI02G17450, OMERI04G05850, OMERI03G37820, OMERI03G13450, OMERI02G09990, OMERI05G04710, OMERI11G09590, OMERI04G08100, OMERI12G10570, OMERI01G40110, OMERI09G04130, OMERI04G23340,
OMERI01G39340, OMERI01G16820, NCRNA_80, OMERI11G05690, OMERI05G06030, OMERI06G12760, OMERI03G02160, OMERI03G04070, OMERI03G04100, OMERI07G18010, OMERI03G28110, OMERI10G12940, OMERI04G14540, TRNA_86, OMERI09G14900, OMERI07G15680, OMERI03G13220, OMERI12G14410, OMERI07G03570, NCRNA_410, OMERI06G09680, OMERI03G28660, OMERI02G17080, OMERI02G23540, OMERI12G15040,
OMERI09G06100, OMERI04G16490, NCRNA_776, OMERI12G00760, OMERI01G21670, OMERI06G20700, OMERI01G39670, OMERI09G14350, OMERI03G19550, OMERI02G33600, OMERI05G22370, OMERI06G00970, OMERI08G02500, OMERI07G18290, OMERI01G20420, OMERI11G13790, OMERI01G16080, OMERI10G10940, OMERI02G06170, OMERI11G04730, OMERI04G21690, OMERI06G09910, OMERI10G12140, OMERI06G11870, OMERI01G24210,
OMERI03G11230, OMERI09G12830, OMERI12G03620, OMERI10G08620, OMERI09G10280, OMERI03G32790, OMERI01G18080, OMERI07G18830, OMERI10G13270, OMERI03G23280, OMERI10G00470, OMERI01G25560, OMERI04G11940, OMERI01G36130, OMERI03G27780, OMERI01G12800, OMERI02G01660, OMERI12G11670, OMERI07G11720, OMERI05G19170, OMERI07G13110, OMERI04G08910, OMERI04G11230, OMERI09G07790, OMERI09G07930,
OMERI05G17520, OMERI02G11530, OMERI03G25910, OMERI07G19980, OMERI03G12820, OMERI08G16530, OMERI05G11690, NCRNA_969, OMERI11G17920, OMERI07G04580, OMERI03G33270, OMERI12G08920, TRNA_15, OMERI03G33780, OMERI10G04480, OMERI03G02320, OMERI06G03960, OMERI06G26280, OMERI05G20590, OMERI01G21900, OMERI06G18970, OMERI06G01990, OMERI12G14920, OMERI02G17830, OMERI08G03970,
OMERI05G13690, OMERI10G03140, NCRNA_868, OMERI08G07980, OMERI07G18200, OMERI07G16020, OMERI11G04390, OMERI07G09250, OMERI03G09950, OMERI03G20370, OMERI08G17110, OMERI06G05870, OMERI03G27410, OMERI08G16630, OMERI06G02700, OMERI07G04730, OMERI12G13690, OMERI10G02740, OMERI05G10530, OMERI07G18630, OMERI11G01060, OMERI02G31670, OMERI05G03120, OMERI04G11360, OMERI03G35070,
OMERI01G39280, OMERI04G23450, OMERI12G05750, OMERI01G35300, OMERI07G05220, OMERI05G22680, OMERI08G14450, OMERI06G24760, OMERI01G30280, OMERI06G22740, OMERI10G04210, OMERI07G13700, OMERI07G12070, OMERI05G15650, OMERI03G15080, OMERI11G13270, OMERI07G14770, NCRNA_2057, OMERI07G23340, OMERI06G26360, OMERI06G15840, NCRNA_2013, OMERI07G17080, OMERI02G34320, OMERI01G16070,
OMERI02G07290, OMERI06G05160, OMERI06G17810, OMERI07G09190, OMERI02G36080, OMERI05G06440, OMERI07G09290, OMERI02G34730, OMERI11G17730, OMERI06G21920, OMERI03G06080, OMERI02G09690, OMERI05G03420, OMERI03G22280, OMERI01G41910, OMERI09G04380, OMERI06G24580, OMERI03G15910, OMERI06G17330, OMERI02G02810, OMERI11G16680, OMERI08G09330, OMERI05G04890, OMERI07G04250, OMERI08G14510,
OMERI01G32110, OMERI10G12410, OMERI01G32460, OMERI10G01850, OMERI07G22260, OMERI01G05470, OMERI04G17240, OMERI07G11430, OMERI04G16510, OMERI04G14510, OMERI06G19730, OMERI04G20060, OMERI03G20010, OMERI11G10640, OMERI10G12570, OMERI08G15620, OMERI01G08640, OMERI03G13080, OMERI04G15920, OMERI07G04190, OMERI05G16630, OMERI03G35500, OMERI08G17270, OMERI08G16150, OMERI01G02110,
OMERI12G13240, OMERI04G02340, OMERI04G00750, OMERI02G06950, OMERI07G19000, OMERI06G09560, OMERI08G16450, OMERI05G22270, OMERI09G00400, OMERI01G42040, OMERI02G15040, OMERI04G12870, OMERI05G06970, OMERI01G19780, OMERI01G01060, OMERI03G22110, OMERI03G26100, OMERI05G01640, OMERI11G00570, OMERI04G11010, OMERI03G23690, NCRNA_413, TRNA_96, OMERI01G20260, OMERI10G05220,
OMERI09G05950, OMERI03G16940, OMERI02G31760, OMERI01G10550, OMERI03G36560, OMERI01G13350, OMERI03G05920, OMERI12G13750, OMERI10G06170, OMERI03G12120, OMERI03G35210, OMERI07G02060, OMERI04G14190, OMERI07G07670, OMERI04G01050, OMERI11G08100, OMERI07G06390, OMERI02G21510, OMERI03G12510, OMERI09G02870, OMERI02G24620, OMERI03G33370, OMERI11G13470, OMERI05G19160, OMERI05G06580,
OMERI01G17740, OMERI04G21500, OMERI02G27810, OMERI09G07940, OMERI12G12490, OMERI09G04420, OMERI10G13930, OMERI02G14010, OMERI12G15000, OMERI12G12750, OMERI12G01780, OMERI11G01330, OMERI08G02130, OMERI11G17430, OMERI04G06710, OMERI10G11870, OMERI03G06560, OMERI01G13610, OMERI01G36210, OMERI02G08850, OMERI08G07580, OMERI07G14560, OMERI09G02330, NCRNA_1027, OMERI05G21490,
OMERI05G14750, OMERI02G04790, OMERI08G15120, OMERI09G06900, OMERI02G22830, OMERI01G02500, OMERI02G17500, OMERI02G26360, OMERI02G25560, OMERI08G18060, OMERI07G02610, OMERI01G18830, OMERI12G02590, OMERI02G17210, NCRNA_246, OMERI06G09050, OMERI09G14860, OMERI05G08380, MCM7, OMERI02G10960, OMERI09G12770, OMERI07G18670, OMERI10G10530, OMERI12G07560, OMERI02G08770,
NCRNA_240, OMERI10G13050, OMERI12G10460, OMERI02G30750, OMERI04G07560, OMERI06G13610, OMERI03G02240, OMERI12G11260, OMERI03G19340, OMERI10G10600, OMERI02G31180, OMERI08G11700, OMERI08G00790, OMERI02G34440, OMERI07G04400, OMERI06G27920, OMERI10G04800, OMERI05G21820, OMERI10G08730, OMERI02G02440, OMERI01G40440, OMERI07G19310, OMERI10G00690, OMERI02G30700, OMERI02G13830,
OMERI05G15390, OMERI06G24680, OMERI01G39880, OMERI02G17660, OMERI10G09330, OMERI01G08160, OMERI05G19490, OMERI08G04290, OMERI12G15010, OMERI04G22890, OMERI05G20510, OMERI06G25780, OMERI10G05180, OMERI03G34190, OMERI10G00370, OMERI03G21470, OMERI10G09850, OMERI11G12230, OMERI10G06970, OMERI03G24800, OMERI08G18130, OMERI03G23480, OMERI04G05490, OMERI01G06150, OMERI06G20050,
OMERI11G12140, OMERI02G04490, OMERI05G08080, OMERI07G01230, OMERI02G16510, OMERI03G03700, OMERI10G00320, OMERI01G27340, OMERI12G11490, OMERI01G04450, OMERI12G08020, OMERI06G20100, OMERI03G18540, OMERI07G03810, OMERI07G10290, OMERI08G06620, OMERI05G01610, OMERI06G08490, OMERI03G10680, OMERI03G34330, OMERI01G08240, OMERI01G03550, OMERI11G03660, OMERI06G17870, OMERI02G18440,
OMERI08G09590, OMERI01G05450, OMERI04G17090, OMERI12G01440, OMERI01G23060, OMERI07G07600, OMERI07G21750, OMERI01G24500, OMERI06G17700, OMERI03G26350, OMERI06G12950, OMERI06G11540, OMERI08G03820, OMERI02G34240, OMERI03G36550, OMERI08G18330, OMERI05G09230, OMERI01G38310, OMERI05G16620, OMERI04G26010, OMERI04G11910, OMERI10G09310, NCRNA_1334, OMERI03G10300, OMERI05G10970,
OMERI08G11880, OMERI03G13030, OMERI08G04070, OMERI10G03220, OMERI02G02050, OMERI03G14280, OMERI03G10660, OMERI09G06610, OMERI12G08940, OMERI06G14820, OMERI03G09080, OMERI05G02040, OMERI01G15600, OMERI07G02800, OMERI02G18920, OMERI09G00660, OMERI01G13970, OMERI07G09720, OMERI02G07810, OMERI11G16530, OMERI06G26250, OMERI11G10250, OMERI07G16640, OMERI11G13700, RBCS,
OMERI03G24250, OMERI03G30700, OMERI09G02530, OMERI02G28290, OMERI10G11750, OMERI05G12640, OMERI12G11360, OMERI06G00870, OMERI01G37190, OMERI08G10100, OMERI02G35790, OMERI01G28330, OMERI05G09200, OMERI01G19460, OMERI11G18690, OMERI06G11060, OMERI07G21490, OMERI10G08360, OMERI01G26660, OMERI01G06310, OMERI01G03000, OMERI05G08110, OMERI07G21820, OMERI01G41600, OMERI07G18180,
OMERI03G04640, OMERI03G26050, OMERI01G35660, OMERI03G11910, OMERI02G29840, OMERI12G01100, OMERI05G05760, OMERI04G20410, OMERI04G15180, OMERI09G14260, OMERI02G05480, OMERI08G15690, OMERI02G33930, OMERI04G06200, OMERI11G12990, OMERI08G08130, OMERI04G12160, OMERI10G11850, OMERI02G29320, OMERI07G18070, OMERI02G09070, OMERI02G28000, OMERI03G00200, OMERI01G03290, OMERI04G23950,
OMERI09G10660, OMERI04G05680, OMERI04G17120, OMERI06G13880, OMERI06G02930, OMERI02G11490, OMERI11G00240, OMERI01G01880, OMERI01G07800, OMERI01G31010, OMERI03G22800, OMERI10G15060, OMERI01G02420, OMERI05G09070, OMERI03G37560, OMERI09G00050, OMERI01G02250, OMERI05G16430, OMERI02G35740, OMERI10G10580, OMERI01G18280, OMERI08G00520, OMERI10G13700, OMERI09G02000, OMERI12G09040,
OMERI05G04220, OMERI01G19530, OMERI07G18810, OMERI03G26910, OMERI03G31410, OMERI11G01050, OMERI10G10880, OMERI08G15370, OMERI05G10940, OMERI07G15420, OMERI01G06920, OMERI02G32790, OMERI08G15750, OMERI11G00580, OMERI09G10220, OMERI04G07300, OMERI03G30190, OMERI03G12640, OMERI03G37210, OMERI01G22830, OMERI01G27270, OMERI12G06720, OMERI09G06370, TRNA_366, OMERI01G12550,
OMERI03G01520, OMERI05G23000, OMERI01G06770, OMERI02G05310, OMERI03G18140, OMERI05G10920, OMERI11G12880, OMERI01G32910, OMERI10G13990, OMERI02G27140, OMERI07G02170, OMERI07G22310, OMERI12G09130, OMERI01G06590, OMERI02G18840, OMERI09G04020, OMERI06G28010, OMERI03G23340, OMERI01G10110, OMERI12G10090, OMERI05G08590, OMERI11G13850, OMERI11G17330, OMERI03G32480, OMERI03G12910,
OMERI07G20050, OMERI02G27500, OMERI11G07380, OMERI05G22290, OMERI02G36300, OMERI06G26610, OMERI02G04590, OMERI06G06310, OMERI05G10830, OMERI05G02760, OMERI01G12630, OMERI02G03620, OMERI03G01290, OMERI06G04320, OMERI09G00530, OMERI02G29310, OMERI03G20120, OMERI02G27350, OMERI08G01350, OMERI07G10080, OMERI02G02550, OMERI07G09860, OMERI08G15680, OMERI01G21820, OMERI07G03030,
OMERI10G05980, OMERI01G37800, OMERI01G09160, OMERI03G07860, OMERI06G13860, NCRNA_1155, OMERI07G01870, OMERI01G11050, OMERI05G14730, OMERI03G18740, OMERI03G31720, OMERI09G08260, OMERI05G02060, OMERI06G12370, NCRNA_1886, OMERI11G09010, OMERI02G18490, OMERI01G02070, OMERI01G13900, OMERI03G19600, OMERI05G11760, OMERI10G08550, OMERI01G00410, OMERI06G07360, OMERI07G19940,
OMERI06G21880, OMERI05G07720, OMERI01G10650, OMERI07G23790, OMERI02G02210, OMERI07G05400, OMERI06G15130, OMERI12G12540, OMERI10G07570, NCRNA_716, OMERI05G19130, OMERI11G12260, OMERI06G25700, OMERI01G18940, OMERI07G20210, OMERI06G03660, OMERI12G08200, OMERI07G09080, OMERI02G29710, OMERI07G07780, OMERI02G35980, OMERI03G16660, OMERI03G31420, OMERI04G20480, OMERI11G05680,
OMERI05G20940, OMERI12G13450, OMERI06G27270, OMERI10G10370, OMERI07G08340, OMERI06G10300, OMERI05G22240, OMERI08G12640, OMERI08G08230, OMERI06G09350, OMERI03G21930, OMERI02G22920, NCRNA_780, OMERI05G19190, OMERI07G09030, OMERI01G13200, OMERI11G17950, OMERI10G02950, OMERI04G08360, OMERI08G05450, OMERI04G20120, OMERI04G14980, OMERI11G04950, OMERI06G22220, OMERI06G01950,
OMERI06G03280, OMERI06G13710, OMERI09G01680, OMERI01G32230, OMERI03G13110, OMERI05G18470, OMERI01G14640, OMERI03G29580, OMERI06G04050, OMERI05G05180, OMERI06G07300, OMERI06G05170, OMERI02G07420, OMERI05G21330, OMERI09G09080, OMERI01G10210, OMERI01G31930, OMERI01G30530, OMERI03G19570, OMERI07G16190, OMERI05G15720, OMERI08G05880, OMERI04G18160, OMERI03G35990, OMERI12G03690,
OMERI02G27390, OMERI01G17750, OMERI01G07500, OMERI03G22320, OMERI01G27540, OMERI12G02520, OMERI08G17120, OMERI06G13340, OMERI02G26230, OMERI02G18880, OMERI09G08730, OMERI04G20860, TRNA_423, OMERI05G15170, OMERI01G22550, OMERI07G14760, OMERI09G08050, OMERI04G17130, OMERI01G35700, OMERI10G05910, OMERI12G04830, OMERI08G03160, OMERI01G16940, OMERI03G07690, OMERI09G13740,
OMERI01G39130, OMERI06G12770, OMERI11G03280, OMERI01G11590, OMERI12G05740, OMERI06G09090, OMERI08G03180, OMERI11G15570, OMERI11G03430, OMERI06G03390, OMERI07G13120, OMERI03G04530, OMERI06G14770, OMERI03G13070, OMERI11G07980, TRNA_272, OMERI03G19610, OMERI09G12020, OMERI09G09610, OMERI12G04220, OMERI04G02580, OMERI08G16580, OMERI03G29520, OMERI12G04500, OMERI02G18570,
OMERI03G25550, OMERI02G31790, OMERI04G22280, OMERI03G09450, OMERI02G09000, OMERI03G22410, OMERI10G13950, OMERI04G16250, OMERI03G22460, OMERI11G01120, OMERI10G06070, OMERI06G06890, OMERI01G15830, OMERI06G02540, OMERI10G05660, OMERI02G16070, OMERI06G19020, OMERI11G04250, OMERI08G10590, OMERI02G15930, OMERI11G12100, OMERI03G07030, OMERI06G01670, OMERI04G02800, OMERI03G06940,
OMERI07G20410, OMERI05G19660, OMERI07G10370, OMERI12G04950, OMERI04G13590, OMERI06G23140, OMERI03G15250, OMERI03G21570, OMERI10G05730, OMERI07G02190, OMERI12G00900, OMERI10G12770, OMERI01G22280, OMERI02G04860, OMERI10G13040, OMERI12G10300, OMERI08G10440, OMERI01G36560, OMERI07G18800, OMERI06G25620, OMERI03G37310, OMERI03G35270, OMERI06G20570, OMERI06G06530, OMERI01G35500,
OMERI04G13940, OMERI03G19090, OMERI10G12540, OMERI01G04710, OMERI05G17790, OMERI07G06700, OMERI04G04790, OMERI08G15260, OMERI01G36880, OMERI01G21580, OMERI05G12580, OMERI09G04840, OMERI02G32460, OMERI04G11050, OMERI06G09220, OMERI09G13530, OMERI11G02130, OMERI05G20340, OMERI03G29410, OMERI08G01120, OMERI12G03310, OMERI09G10520, OMERI01G03160, OMERI10G13870, OMERI03G10820,
OMERI04G04980, OMERI03G02990, OMERI04G21370, OMERI02G06830, OMERI08G08890, OMERI09G14180, OMERI10G04810, OMERI10G06260, OMERI05G17530, OMERI02G09120, OMERI10G06990, OMERI04G09530, OMERI10G05540, OMERI11G08380, OMERI02G01220, OMERI04G01810, OMERI01G11340, OMERI02G03510, OMERI08G05520, OMERI02G20400, OMERI11G02740, OMERI03G27020, OMERI05G07540, OMERI10G05590, OMERI04G22720,
OMERI10G14770, OMERI06G18160, NCRNA_7100, OMERI05G06770, OMERI04G18580, OMERI03G00650, OMERI03G20660, OMERI03G23150, OMERI06G03590, OMERI03G24350, NCRNA_1291, OMERI08G00490, OMERI03G08220, OMERI07G10850, OMERI07G14650, OMERI01G35670, OMERI11G03300, OMERI04G26100, OMERI03G31620, OMERI06G06440, OMERI04G16940, OMERI03G05820, OMERI10G03180, OMERI05G11540, OMERI04G09550,
OMERI03G17790, OMERI03G09710, OMERI03G20930, OMERI02G34180, OMERI08G09180, OMERI04G22240, OMERI03G24670, OMERI10G15220, OMERI01G39540, OMERI03G15120, OMERI03G07680, OMERI04G04730, OMERI06G27010, OMERI01G05680, OMERI01G12450, OMERI08G07010, OMERI12G12880, OMERI10G01010, OMERI04G16090, OMERI02G06110, OMERI11G01990, OMERI01G38650, OMERI01G17390, OMERI01G39410, OMERI05G04980,
OMERI11G09080, OMERI06G04260, OMERI03G34630, OMERI02G32590, OMERI08G09060, OMERI01G41890, OMERI06G11880, OMERI03G27550, OMERI04G17490, OMERI04G22710, OMERI02G16500, OMERI01G28890, OMERI06G13810, OMERI10G05170, OMERI02G34310, OMERI12G13830, OMERI03G05770, OMERI03G23900, OMERI06G21900, OMERI11G02530, OMERI01G12500, OMERI05G11980, NCRNA_588, OMERI03G21580, OMERI01G06250,
OMERI04G08750, OMERI01G03830, OMERI11G03820, OMERI12G13130, OMERI06G22050, OMERI04G23670, OMERI02G07850, OMERI05G22190, OMERI04G11590, OMERI07G19370, OMERI02G08790, OMERI05G09390, OMERI11G02760, OMERI01G34000, OMERI07G08420, OMERI04G10200, OMERI06G08150, OMERI01G23200, OMERI08G10170, OMERI10G13250, OMERI04G22010, OMERI06G03140, OMERI01G14100, OMERI08G14160, NCRNA_945,
OMERI01G28170, OMERI06G05540, OMERI06G08980, OMERI01G04110, OMERI02G17540, OMERI05G00830, OMERI12G10630, OMERI06G21270, OMERI01G23280, OMERI01G17550, OMERI12G13890, OMERI02G29670, OMERI07G11360, OMERI04G03150, OMERI03G31840, OMERI01G16800, OMERI02G03080, OMERI11G10580, OMERI10G09800, OMERI05G00880, OMERI06G05310, OMERI03G35250, OMERI01G42070, OMERI08G00320, OMERI06G18080,
OMERI05G22580, OMERI03G24440, OMERI09G10600, OMERI09G09470, OMERI07G19410, OMERI09G14920, OMERI02G24470, OMERI03G26730, OMERI11G12700, OMERI07G09310, OMERI11G08220, OMERI08G05580, OMERI03G32420, OMERI03G05870, OMERI05G17560, OMERI06G10490, OMERI10G00080, OMERI05G08550, NCRNA_870, OMERI09G05760, OMERI01G25390, OMERI10G11540, OMERI02G35890, OMERI03G06170, OMERI02G13650,
OMERI11G19380, OMERI01G06200, OMERI07G21460, OMERI08G12720, OMERI06G12250, OMERI11G17490, OMERI02G33590, OMERI11G11540, OMERI05G08290, OMERI03G28400, NCRNA_880, OMERI06G23450, OMERI01G27430, OMERI03G23860, OMERI02G12960, OMERI02G09810, OMERI07G21580, OMERI05G03480, OMERI08G12350, OMERI06G10520, OMERI04G22120, OMERI01G16910, OMERI03G15240, OMERI04G11730, OMERI08G14430,
OMERI06G05880, OMERI04G05640, NCRNA_858, OMERI01G38380, OMERI04G23550, OMERI01G19940, OMERI01G20990, OMERI05G01670, OMERI06G07600, OMERI04G11470, OMERI02G18660, OMERI02G08470, OMERI05G16220, OMERI01G38400, OMERI01G40980, OMERI07G06810, OMERI04G21530, OMERI01G28370, OMERI08G16840, OMERI06G26700, OMERI01G32790, OMERI01G32260, OMERI02G10890, OMERI01G42140, OMERI06G22070,
OMERI09G11180, OMERI04G05260, NCRNA_567, OMERI01G37730, OMERI03G11780, OMERI05G09110, OMERI04G15310, OMERI07G04950, OMERI04G13070, OMERI01G34900, OMERI03G03610, OMERI06G24080, OMERI04G02230, OMERI10G11720, OMERI01G40300, OMERI01G37910, OMERI03G17700, NCRNA_869, OMERI03G15200, OMERI09G06550, OMERI04G01120, OMERI01G17850, OMERI08G16680, OMERI10G02350, OMERI05G22170,
OMERI01G37010, OMERI04G23390, OMERI05G04650, OMERI11G13950, OMERI06G04130, OMERI03G28270, OMERI10G07860, OMERI07G19100, OMERI01G28810, OMERI08G12550, OMERI10G07360, OMERI10G01860, OMERI03G14550, OMERI06G15140, OMERI03G07330, OMERI06G14980, OMERI01G20350, OMERI08G13590, OMERI08G11710, OMERI09G07220, OMERI10G11420, OMERI10G08880, OMERI05G16530, OMERI04G20500, OMERI01G31220,
OMERI01G06090, OMERI05G15600, OMERI02G20020, OMERI09G09450, OMERI09G13180, OMERI06G08410, OMERI01G23090, OMERI08G01850, OMERI03G11750, OMERI02G15520, OMERI09G02400, OMERI11G01640, OMERI06G01380, OMERI07G23610, OMERI01G06750, OMERI12G12000, OMERI07G02980, OMERI04G01400, OMERI08G18090, OMERI06G19370, OMERI02G34010, OMERI08G16700, OMERI04G11190, OMERI06G15590, OMERI07G00060,
OMERI05G01860
